Pathway: Glutathione metabolism - Marinomonas posidonica
KEGG pathway mpc00480
Organism: Marinomonas posidonica (Prokaryotes > Bacteria > other Gammaproteobacteria > Marinomonas)
The steps and any description are KEGG's general ones. This genome's genes are matched to them by orthology.
Only part of this genome's gene assignments is listed here.
Class: Metabolism > Metabolism of other amino acids

## Reactions
  Glutathione => Glutathione disulfide. Hydrogen peroxide + 2 Glutathione <=> Glutathione disulfide + 2 H2O (R00274, EC 1.11.1.9). Catalysed by glutathione peroxidase: Mar181_1565.
  Cys-Gly => Glycine + L-Cysteine. Cys-Gly + H2O <=> L-Cysteine + Glycine (R00899, EC 3.4.11.2). Catalysed by aminopeptidase N: Mar181_1822.
  RX + Glutathione => R-S-Glutathione. RX + Glutathione <=> Halide + R-S-Glutathione (R03522, EC 2.5.1.18). Catalysed by glutathione S-transferase: Mar181_0574, Mar181_0690, Mar181_0933, Mar181_1091, Mar181_1351, Mar181_3133.
  R-S-Cysteinylglycine => S-Substituted L-cysteine + Glycine. R-S-Cysteinylglycine + H2O <=> S-Substituted L-cysteine + Glycine (R04951, EC 3.4.11.2). Catalysed by aminopeptidase N: Mar181_1822.
  NADP+ => NADPH. Isocitrate + NADP+ <=> 2-Oxoglutarate + CO2 + NADPH + H+ (R00267, EC 1.1.1.42). Catalysed by isocitrate dehydrogenase: Mar181_0967.
  NADP+ => NADPH. beta-D-Glucose 6-phosphate + NADP+ <=> D-Glucono-1,5-lactone 6-phosphate + NADPH + H+ (R02736, EC 1.1.1.363, 1.1.1.49). Catalysed by glucose-6-phosphate 1-dehydrogenase: Mar181_2833.
  L-Ornithine => Putrescine. L-Ornithine <=> Putrescine + CO2 (R00670, EC 4.1.1.17). Catalysed by ornithine decarboxylase: Mar181_1781.
